Organism: Rugamonas apoptosis. Proteins placed by automatic annotation (unreviewed entries).

Sub-pathway: UMP from uracil
Step 1 of 1: uracil phosphoribosyltransferase (EC 2.4.2.9). Genes: upp (H3H39_12110, A0A7W2FA31)
  UMP + diphosphate = 5-phospho-alpha-D-ribose 1-diphosphate + uracil [RHEA:13017]

Pathway: UMP biosynthesis via salvage pathway (pyrimidine metabolism) in Rugamonas apoptosis.
